Fatty acid synthesis in Peptoniphilus duerdenii ATCC BAA 1640
Subsystem of AGORA2 Peptoniphilus duerdenii ATCC BAA 1640, a genome-scale metabolic model of Peptoniphilus duerdenii ATCC BAA 1640, version 2.01. It holds 85 reactions and 5 genes.
Reactions are grouped by the subsystem they have in other AGORA2 strains.

1. 3-oxoacyl-[acyl-carrier-protein] reductase (n-C10:0) (3OAR100), EC 1.1.1.100
   3-Oxodecanoyl-[acyl-carrier protein] + H+ + NADPH <-> (R)-3-Hydroxydecanoyl-[acyl-carrier protein] + NADP+  (cytoplasm)
   Genes: HMPREF9225_RS01315
   MetaNetX MNXR68183

2. 10-methyl-3-oxo-undecanoyl-ACPNADP+ oxidoreductase (3OAR10M11), EC 1.1.1.100
   10-methyl-3-oxo-undecanoyl-ACP + H+ + NADPH <-> 10-methyl-3-hydroxy-undecanoyl-ACP + NADP+  (cytoplasm)
   Genes: HMPREF9225_RS01315
   MetaNetX MNXR27696

3. 3-oxoacyl-[acyl-carrier-protein] reductase (n-C12:0) (3OAR120), EC 1.1.1.100
   3-Oxododecanoyl-[acyl-carrier protein] + H+ + NADPH <-> (R)-3-Hydroxydodecanoyl-[acyl-carrier protein] + NADP+  (cytoplasm)
   Genes: HMPREF9225_RS01315
   MetaNetX MNXR68184

4. 12-methyl-3-oxo-tridecanoyl-ACPNADP+ oxidoreductase (3OAR12M13), EC 1.1.1.100
   12-methyl-3-oxo-tridecanoyl-ACP + H+ + NADPH <-> 12-methyl-3-hydroxy-tridecanoyl-ACP + NADP+  (cytoplasm)
   Genes: HMPREF9225_RS01315
   MetaNetX MNXR27700

5. 3-oxoacyl-[acyl-carrier-protein] reductase (n-C14:0) (3OAR140), EC 1.1.1.100
   3-Oxotetradecanoyl-[acyl-carrier protein] + H+ + NADPH <-> (R)-3-Hydroxytetradecanoyl-[acyl-carrier protein] + NADP+  (cytoplasm)
   Genes: HMPREF9225_RS01315
   MetaNetX MNXR68185

6. 14-methyl-3-oxo-pentadecanoyl-ACPNADP+ oxidoreductase (3OAR14M15), EC 1.1.1.100
   14-methyl-3-oxo-pentadecanoyl-ACP + H+ + NADPH <-> 14-methyl-3-hydroxy-pentadecanoyl-ACP + NADP+  (cytoplasm)
   Genes: HMPREF9225_RS01315
   MetaNetX MNXR27704

7. 3-oxoacyl-[acyl-carrier-protein] reductase (n-C16:0) (3OAR160), EC 1.1.1.100
   3-Oxohexadecanoyl-[acyl-carrier protein] + H+ + NADPH <-> R-3-hydroxypalmitoyl-[acyl-carrier protein] + NADP+  (cytoplasm)
   Genes: HMPREF9225_RS01315
   MetaNetX MNXR68186

8. 3-oxoacyl-[acyl-carrier-protein] reductase (n-C18:0) (3OAR180), EC 1.1.1.100
   3-Oxooctadecanoyl-[acyl-carrier protein] + H+ + NADPH <-> (R)-3-Hydroxyoctadecanoyl-[acyl-carrier protein] + NADP+  (cytoplasm)
   Genes: HMPREF9225_RS01315
   MetaNetX MNXR27735

9. 4-methyl-3-oxo-pentanoyl-ACPNADP+ oxidoreductase (3OAR4M5), EC 1.1.1.100
   4-methyl-3-oxo-pentanoyl-ACP + H+ + NADPH <-> 4-methyl-3-hydroxy-pentanoyl-ACP + NADP+  (cytoplasm)
   Genes: HMPREF9225_RS01315
   MetaNetX MNXR27684

10. 3-oxoacyl-[acyl-carrier-protein] reductase (n-C6:0) (3OAR60), EC 1.1.1.100
   3-Oxohexanoyl-[acyl-carrier protein] + H+ + NADPH <-> (R)-3-Hydroxyhexanoyl-[acyl-carrier protein] + NADP+  (cytoplasm)
   Genes: HMPREF9225_RS01315
   MetaNetX MNXR68190

11. 6-methyl-3-oxo-heptanoyl-ACPNADP+ oxidoreductase (3OAR6M7), EC 1.1.1.100
   6-methyl-3-oxo-heptanoyl-ACP + H+ + NADPH <-> 6-methyl-3-hydroxy-heptanoyl-ACP + NADP+  (cytoplasm)
   Genes: HMPREF9225_RS01315
   MetaNetX MNXR27688

12. 3-oxoacyl-[acyl-carrier-protein] reductase (n-C8:0) (3OAR80), EC 1.1.1.100
   3-Oxooctanoyl-[acyl-carrier protein] + H+ + NADPH <-> (R)-3-Hydroxyoctanoyl-[acyl-carrier protein] + NADP+  (cytoplasm)
   Genes: HMPREF9225_RS01315
   MetaNetX MNXR68191

13. 8-methyl-3-oxo-nonanoyl-ACPNADP+ oxidoreductase (3OAR8M9), EC 1.1.1.100
   8-methyl-3-oxo-nonanoyl-ACP + H+ + NADPH <-> 8-methyl-3-hydroxy-nonanoyl-ACP + NADP+  (cytoplasm)
   Genes: HMPREF9225_RS01315
   MetaNetX MNXR27692

14. 3-hydroxyacyl-CoA ((R)-3-hydroxybutanoyl-CoA) (ECOAH1R), EC 4.2.1.55
   (R)-3-hydroxybutanoyl-CoA(4-) <-> crotonoyl-CoA(4-) + H2O  (cytoplasm)
   Genes: HMPREF9225_RS00260 or HMPREF9225_RS00250
   MetaNetX MNXR154

15. 3-hydroxyacyl-CoA dehydratase (3-hydroxybutanoyl-CoA) (ECOAH1), EC 4.2.1.17
   (S)-3-hydroxybutanoyl-CoA(4-) <-> crotonoyl-CoA(4-) + H2O  (cytoplasm)
   MetaNetX MNXR1863

16. Fatty-Acid- Coenzyme A Ligase (Tetradecanoate) (FACOAL140i), EC 6.2.1.3
   ATP + CoA + tetradecanoate (n-C14:0) -> AMP + Diphosphate + Tetradecanoyl-CoA (n-C14:0CoA)  (cytoplasm)
   Genes: HMPREF9225_RS02740

17. C160 Fatty Acid Activation (FACOAL160i), EC 6.2.1.3
   ATP + CoA + Hexadecanoate (n-C16:0) -> AMP + Palmitoyl-CoA (n-C16:0CoA) + Diphosphate  (cytoplasm)
   Genes: HMPREF9225_RS02740

18. Fatty-Acid- Coenzyme A Ligase (Hexadecenoate) (FACOAL161)
   ATP + CoA + Hexadecenoate (n-C16:1) <-> AMP + Hexadecenoyl-CoA (n-C16:1CoA) + Diphosphate  (cytoplasm)
   Genes: HMPREF9225_RS02740
   MetaNetX MNXR99156

19. C180 Fatty Acid Activation (FACOAL180i), EC 6.2.1.3
   ATP + CoA + octadecanoate (n-C18:0) -> AMP + Diphosphate + Stearoyl-CoA (n-C18:0CoA)  (cytoplasm)
   Genes: HMPREF9225_RS02740

20. C181 Fatty Acid Activation (FACOAL181i), EC 6.2.1.3
   ATP + CoA + octadecenoate (n-C18:1) -> AMP + Octadecenoyl-CoA (n-C18:1CoA) + Diphosphate  (cytoplasm)
   Genes: HMPREF9225_RS02740

21. fatty-acid--CoA ligase (ANTEISO15) (FACOALAI15), EC 6.2.1.3
   ATP + CoA + Fatty acid (Anteiso-C15:0) <-> fa4coa,Anteiso-C15:0 CoA Anteisopentadecanoyl-CoA + AMP + Diphosphate  (cytoplasm)
   Genes: HMPREF9225_RS02740
   MetaNetX MNXR27602

22. fatty-acid--CoA ligase (ANTEISO17) (FACOALAI17), EC 6.2.1.3
   ATP + CoA + Fatty acid (Anteiso-C17:0) <-> fa12coa,Anteiso-C17:0 CoA Anteisoheptadecanoyl-CoA + AMP + Diphosphate  (cytoplasm)
   Genes: HMPREF9225_RS02740
   MetaNetX MNXR27605

23. fatty-acid--CoA ligase (ISO14) (FACOALI14), EC 6.2.1.3
   ATP + CoA + Fatty acid (Iso-C14:0) <-> AMP + fa1coa,Iso-C14:0 CoA Isotetradecanoyl-CoA + Diphosphate  (cytoplasm)
   Genes: HMPREF9225_RS02740
   MetaNetX MNXR27601

24. fatty-acid--CoA ligase (ISO15) (FACOALI15), EC 6.2.1.3
   ATP + CoA + Fatty acid (Iso-C15:0) <-> AMP + fa3coa,Iso-C15:0 CoA Isopentadecanoyl-CoA + Diphosphate  (cytoplasm)
   Genes: HMPREF9225_RS02740
   MetaNetX MNXR27603

25. fatty-acid--CoA ligase (ISO16) (FACOALI16), EC 6.2.1.3
   ATP + CoA + Fatty acid (iso-C16:0) <-> AMP + fa6coa,Iso-C16:0 CoA Isohexadecanoyl-CoA + Diphosphate  (cytoplasm)
   Genes: HMPREF9225_RS02740
   MetaNetX MNXR27604

26. fatty-acid--CoA ligase (ISO17) (FACOALI17), EC 6.2.1.3
   ATP + CoA + Fatty acid (Iso-C17:0) <-> AMP + fa11coa, Iso-C17:0 CoA Isoheptadecanoyl-CoA + Diphosphate  (cytoplasm)
   Genes: HMPREF9225_RS02740
   MetaNetX MNXR27606

27. 3-hydroxyacyl-CoA dehydrogenase (acetoacetyl-CoA) (HACD1), EC 1.1.1.35
   Acetoacetyl-CoA + H+ + NADH <-> (S)-3-hydroxybutanoyl-CoA(4-) + NAD+  (cytoplasm)
   Genes: unknown gene and HMPREF9225_RS05755
   MetaNetX MNXR2899

28. 3-hydroxyacyl-CoA dehydrogenase (3-oxohexanoyl-CoA) (HACD2), EC 1.1.1.35
   3-Oxohexanoyl-CoA + H+ + NADH <-> (S)-3-Hydroxyhexanoyl-CoA + NAD+  (cytoplasm)
   Genes: HMPREF9225_RS05755 and unknown gene
   MetaNetX MNXR2901

29. 3-hydroxyacyl-CoA dehydrogenase (3-oxooctanoyl-CoA) (HACD3), EC 1.1.1.35
   3-Oxooctanoyl-CoA + H+ + NADH <-> (S)-3-Hydroxyoctanoyl-CoA + NAD+  (cytoplasm)
   Genes: unknown gene and HMPREF9225_RS05755
   MetaNetX MNXR2902

30. 3-hydroxyacyl-CoA dehydrogenase (3-oxodecanoyl-CoA) (HACD4), EC 1.1.1.35
   3-Oxodecanoyl-CoA + H+ + NADH <-> (S)-3-Hydroxydecanoyl-CoA + NAD+  (cytoplasm)
   Genes: HMPREF9225_RS05755 and unknown gene
   MetaNetX MNXR2903

31. 3-hydroxyacyl-CoA dehydrogenase (3-oxododecanoyl-CoA) (HACD5), EC 1.1.1.35
   3-Oxododecanoyl-CoA + H+ + NADH <-> (S)-3-Hydroxydodecanoyl-CoA + NAD+  (cytoplasm)
   Genes: HMPREF9225_RS05755 and unknown gene
   MetaNetX MNXR2904

32. 3-hydroxyacyl-CoA dehydrogenase (3-oxotetradecanoyl-CoA) (HACD6), EC 1.1.1.35
   3-Oxotetradecanoyl-CoA + H+ + NADH <-> (S)-3-Hydroxytetradecanoyl-CoA + NAD+  (cytoplasm)
   Genes: HMPREF9225_RS05755 and unknown gene
   MetaNetX MNXR2905

33. 3-hydroxyacyl-CoA dehydrogenase (3-oxohexadecanoyl-CoA) (HACD7), EC 1.1.1.35
   3-oxopalmitoyl-CoA(4-) + H+ + NADH <-> (S)-3-Hydroxyhexadecanoyl-CoA + NAD+  (cytoplasm)
   Genes: unknown gene and HMPREF9225_RS05755
   MetaNetX MNXR2906

34. 3-hydroxyacyl-CoA dehydrogenase (2-Methylacetoacetyl-CoA) (HACD9), EC 1.1.1.35
   (2S,3S)-3-hydroxy-2-methylbutanoyl-CoA(4-) + NAD+ <-> 2-methylacetoacetyl-CoA(4-) + H+ + NADH  (cytoplasm)
   Genes: unknown gene and HMPREF9225_RS05755
   MetaNetX MNXR2909

35. 3-hydroxyadipyl-CoA dehydrogenase (NADH) (HADPCOADH3), EC 1.1.1.35
   (3S)-3-Hydroxyadipyl-CoA + NAD+ -> H+ + NADH + 3-Oxoadipyl-CoA  (cytoplasm)
   Genes: HMPREF9225_RS05755 and unknown gene
   MetaNetX MNXR60328

36. 10-methyl-3-hydroxy-dodecanoyl-ACP hydro-lyase (3HAD10M12), EC 4.2.1.59
   10-methyl-3-hydroxy-dodecanoyl-ACP -> 10-methyl-trans-dodec-2-enoyl-ACP + H2O  (cytoplasm)
   MetaNetX MNXR27647

37. 10-methyl-trans-dodec-2-enoyl-ACPNAD+ oxidoreductase (A-specific) (EAR10M12x), EC 1.3.1.9
   10-methyl-trans-dodec-2-enoyl-ACP + H+ + NADH -> 10-methyl-dodecanoyl-ACP + NAD+  (cytoplasm)
   MetaNetX MNXR27710

38. 10-methyl-dodecanoyl-ACPmalonyl-[acyl-carrier-protein] C-acyltransferase (decarboxylating) (3OAS10M12), EC 2.3.1.41
   10-methyl-dodecanoyl-ACP + H+ + Malonyl-[acyl-carrier protein] -> 12-methyl-3-oxo-tetra-decanoyl-ACP + acyl carrier protein + CO2  (cytoplasm)
   MetaNetX MNXR47558

39. 12-methyl-3-oxo-tetra-decanoyl-ACPNADP+ oxidoreductase (3OAR12M14), EC 1.1.1.100
   12-methyl-3-oxo-tetra-decanoyl-ACP + H+ + NADPH <-> 12-methyl-3-hydroxy-tetra-decanoyl-ACP + NADP+  (cytoplasm)
   Genes: HMPREF9225_RS01315
   MetaNetX MNXR27650

40. 12-methyl-3-hydroxy-tetra-decanoyl-ACP hydro-lyase (3HAD12M14), EC 4.2.1.59
   12-methyl-3-hydroxy-tetra-decanoyl-ACP -> 12-methyl-trans-tetra-dec-2-enoyl-ACP + H2O  (cytoplasm)
   MetaNetX MNXR27651

41. 12-methyl-trans-tetra-dec-2-enoyl-ACPNAD+ oxidoreductase (A-specific) (EAR12M14x), EC 1.3.1.9
   12-methyl-trans-tetra-dec-2-enoyl-ACP + H+ + NADH -> 12-methyl-tetra-decanoyl-ACP + NAD+  (cytoplasm)
   MetaNetX MNXR27711

42. 12-methyl-tetra-decanoyl-ACPmalonyl-[acyl-carrier-protein] C-acyltransferase (decarboxylating) (3OAS12M14), EC 2.3.1.41
   12-methyl-tetra-decanoyl-ACP + H+ + Malonyl-[acyl-carrier protein] -> 14-methyl-3-oxo-hexa-decanoyl-ACP + acyl carrier protein + CO2  (cytoplasm)
   MetaNetX MNXR47559

43. 14-methyl-3-oxo-hexa-decanoyl-ACPNADP+ oxidoreductase (3OAR14M16), EC 1.1.1.100
   14-methyl-3-oxo-hexa-decanoyl-ACP + H+ + NADPH <-> 14-methyl-3-hydroxy-hexa-decanoyl-ACP + NADP+  (cytoplasm)
   Genes: HMPREF9225_RS01315
   MetaNetX MNXR27654

44. 14-methyl-3-hydroxy-hexa-decanoyl-ACP hydro-lyase (3HAD14M16), EC 4.2.1.59
   14-methyl-3-hydroxy-hexa-decanoyl-ACP -> 14-methyl-trans-hexa-dec-2-enoyl-ACP + H2O  (cytoplasm)
   MetaNetX MNXR27655

45. 14-methyl-trans-hexa-dec-2-enoyl-ACPNAD+ oxidoreductase (A-specific) (EAR14M16x), EC 1.3.1.9
   14-methyl-trans-hexa-dec-2-enoyl-ACP + H+ + NADH -> 14-methyl-hexa-decanoyl-ACP + NAD+  (cytoplasm)
   MetaNetX MNXR27712

46. Fatty acid biosynthesis (n-C18:0), reversed (C180SNrev)
   7 acyl carrier protein + 7 CO2 + 8 H2O + 16 NADP+ + Octadecanoyl-ACP (n-C18:0ACP) -> Acetoacetyl-ACP + 23 H+ + 7 Malonyl-[acyl-carrier protein] + 16 NADPH  (cytoplasm)
   MetaNetX MNXR47354

47. 3-oxoacyl-[acyl-carrier-protein] reductase (n-C4:0) (3OAR40), EC 1.1.1.100
   Acetoacetyl-ACP + H+ + NADPH <-> (3R)-3-Hydroxyacyl-[acyl-carrier protein] + NADP+  (cytoplasm)
   Genes: HMPREF9225_RS01315
   MetaNetX MNXR74285

48. 11-methyl-dodecanoyl-ACPmalonyl-[acyl-carrier-protein] C-acyltransferase (decarboxylating) (3OAS11M12), EC 2.3.1.41
   11-methyl-dodecanoyl-ACP + H+ + Malonyl-[acyl-carrier protein] -> 13-methyl-3-oxo-tetra-decanoyl-ACP + acyl carrier protein + CO2  (cytoplasm)
   MetaNetX MNXR47565

49. 13-methyl-3-oxo-tetra-decanoyl-ACPNADP+ oxidoreductase (3OAR13M14), EC 1.1.1.100
   13-methyl-3-oxo-tetra-decanoyl-ACP + H+ + NADPH <-> 13-methyl-3-hydroxy-tetra-decanoyl-ACP + NADP+  (cytoplasm)
   Genes: HMPREF9225_RS01315
   MetaNetX MNXR27675

50. 13-methyl-3-hydroxy-tetra-decanoyl-ACP hydro-lyase (3HAD13M14), EC 4.2.1.59
   13-methyl-3-hydroxy-tetra-decanoyl-ACP -> 13-methyl-trans-tetra-dec-2-enoyl-ACP + H2O  (cytoplasm)
   MetaNetX MNXR27676

51. 13-methyl-trans-tetra-dec-2-enoyl-ACPNAD+ oxidoreductase (A-specific) (EAR13M14x), EC 1.3.1.9
   13-methyl-trans-tetra-dec-2-enoyl-ACP + H+ + NADH -> 13-methyl-tetra-decanoyl-ACP + NAD+  (cytoplasm)
   MetaNetX MNXR27717

52. 13-methyl-tetra-decanoyl-ACPmalonyl-[acyl-carrier-protein] C-acyltransferase (decarboxylating) (3OAS13M14), EC 2.3.1.41
   13-methyl-tetra-decanoyl-ACP + H+ + Malonyl-[acyl-carrier protein] -> 15-methyl-3-oxo-hexa-decanoyl-ACP + acyl carrier protein + CO2  (cytoplasm)
   MetaNetX MNXR47566

53. 15-methyl-3-oxo-hexa-decanoyl-ACPNADP+ oxidoreductase (3OAR15M16), EC 1.1.1.100
   15-methyl-3-oxo-hexa-decanoyl-ACP + H+ + NADPH <-> 15-methyl-3-hydroxy-hexa-decanoyl-ACP + NADP+  (cytoplasm)
   Genes: HMPREF9225_RS01315
   MetaNetX MNXR27679

54. 15-methyl-3-hydroxy-hexa-decanoyl-ACP hydro-lyase (3HAD15M16), EC 4.2.1.59
   15-methyl-3-hydroxy-hexa-decanoyl-ACP -> 15-methyl-trans-hexa-dec-2-enoyl-ACP + H2O  (cytoplasm)
   MetaNetX MNXR27680

55. 15mtpalm2eACP[c][e]:nad[c]P+ oxidoreductase (A-specific) (EAR15M16), EC 1.3.1.10
   15-methyl-trans-hexa-dec-2-enoyl-ACP + H+ + NADPH -> 15-methyl-hexa-decanoyl-ACP + NADP+  (cytoplasm)
   MetaNetX MNXR27681

56. 3-methylbutanoyl-ACPmalonyl-[acyl-carrier-protein] C-acyltransferase (decarboxylating) (3OAS3M4), EC 2.3.1.41
   3-methylbutanoyl-ACP,isovaleryl-ACP + H+ + Malonyl-[acyl-carrier protein] -> 5-methyl-3-oxo-hexanoyl-ACP + acyl carrier protein + CO2  (cytoplasm)
   MetaNetX MNXR47561

57. 5-methyl-3-oxo-hexanoyl-ACPNADP+ oxidoreductase (3OAR5M6), EC 1.1.1.100
   5-methyl-3-oxo-hexanoyl-ACP + H+ + NADPH <-> 5-methyl-3-hydroxy-hexanoyl-ACP + NADP+  (cytoplasm)
   Genes: HMPREF9225_RS01315
   MetaNetX MNXR27659

58. 5-methyl-3-hydroxy-hexanoyl-ACP hydro-lyase (3HAD5M6), EC 4.2.1.59
   5-methyl-3-hydroxy-hexanoyl-ACP -> 5-methyl-trans-hex-2-enoyl-ACP + H2O  (cytoplasm)
   MetaNetX MNXR27660

59. 5mthex2eACP[c][e]:nad[c]P+ oxidoreductase (A-specific) (EAR5M6), EC 1.3.1.10
   5-methyl-trans-hex-2-enoyl-ACP + H+ + NADPH -> 5-methyl-hexanoyl-ACP + NADP+  (cytoplasm)
   MetaNetX MNXR27661

60. 5-methyl-hexanoyl-ACPmalonyl-[acyl-carrier-protein] C-acyltransferase (decarboxylating) (3OAS5M6), EC 2.3.1.41
   5-methyl-hexanoyl-ACP + H+ + Malonyl-[acyl-carrier protein] -> 7-methyl-3-oxo-octanoyl-ACP + acyl carrier protein + CO2  (cytoplasm)
   MetaNetX MNXR47562

61. 7-methyl-3-oxo-octanoyl-ACPNADP+ oxidoreductase (3OAR7M8), EC 1.1.1.100
   7-methyl-3-oxo-octanoyl-ACP + H+ + NADPH <-> 7-methyl-3-hydroxy-octanoyl-ACP + NADP+  (cytoplasm)
   Genes: HMPREF9225_RS01315
   MetaNetX MNXR27663

62. 7-methyl-3-hydroxy-octanoyl-ACP hydro-lyase (3HAD7M8), EC 4.2.1.59
   7-methyl-3-hydroxy-octanoyl-ACP -> 7-methyl-trans-oct-2-enoyl-ACP + H2O  (cytoplasm)
   MetaNetX MNXR27664

63. 7mtoct2eACP[c][e]:nad[c]P+ oxidoreductase (A-specific) (EAR7M8), EC 1.3.1.10
   7-methyl-trans-oct-2-enoyl-ACP + H+ + NADPH -> 7-methyl-octanoyl-ACP + NADP+  (cytoplasm)
   MetaNetX MNXR27665

64. 7-methyl-octanoyl-ACPmalonyl-[acyl-carrier-protein] C-acyltransferase (decarboxylating) (3OAS7M8), EC 2.3.1.41
   7-methyl-octanoyl-ACP + H+ + Malonyl-[acyl-carrier protein] -> 9-methyl-3-oxo-decanoyl-ACP + acyl carrier protein + CO2  (cytoplasm)
   MetaNetX MNXR47563

65. 9-methyl-3-oxo-decanoyl-ACPNADP+ oxidoreductase (3OAR9M10), EC 1.1.1.100
   9-methyl-3-oxo-decanoyl-ACP + H+ + NADPH <-> 9-methyl-3-hydroxy-decanoyl-ACP + NADP+  (cytoplasm)
   Genes: HMPREF9225_RS01315
   MetaNetX MNXR27667

66. 9-methyl-3-hydroxy-decanoyl-ACP hydro-lyase (3HAD9M10), EC 4.2.1.59
   9-methyl-3-hydroxy-decanoyl-ACP -> 9-methyl-trans-dec-2-enoyl-ACP + H2O  (cytoplasm)
   MetaNetX MNXR27668

67. 9mtdec2eACP[c][e]:nad[c]P+ oxidoreductase (A-specific (EAR9M10), EC 1.3.1.10
   9-methyl-trans-dec-2-enoyl-ACP + H+ + NADPH -> 9-methyl-decanoyl-ACP + NADP+  (cytoplasm)
   MetaNetX MNXR27669

68. 9-methyl-decanoyl-ACPmalonyl-[acyl-carrier-protein] C-acyltransferase (decarboxylating) (3OAS9M10), EC 2.3.1.41
   9-methyl-decanoyl-ACP + H+ + Malonyl-[acyl-carrier protein] -> 11-methyl-3-oxo-dodecanoyl-ACP + acyl carrier protein + CO2  (cytoplasm)
   MetaNetX MNXR47564

69. 11-methyl-3-oxo-dodecanoyl-ACPNADP+ oxidoreductase (3OAR11M12), EC 1.1.1.100
   11-methyl-3-oxo-dodecanoyl-ACP + H+ + NADPH <-> 11-methyl-3-hydroxy-dodecanoyl-ACP + NADP+  (cytoplasm)
   Genes: HMPREF9225_RS01315
   MetaNetX MNXR27671

70. 11-methyl-3-hydroxy-dodecanoyl-ACP hydro-lyase (3HAD11M12), EC 4.2.1.59
   11-methyl-3-hydroxy-dodecanoyl-ACP -> 11-methyl-trans-dodec-2-enoyl-ACP + H2O  (cytoplasm)
   MetaNetX MNXR27672

71. 11mtddec2eACP[c][e]:nad[c]P+ oxidoreductase (A-specific) (EAR11M12), EC 1.3.1.10
   11-methyl-trans-dodec-2-enoyl-ACP + H+ + NADPH -> 11-methyl-dodecanoyl-ACP + NADP+  (cytoplasm)
   MetaNetX MNXR27673

72. 4-methyl-3-oxo-hexanoyl-ACPmalonyl-[acyl-carrier-protein] C-acyltransferase (decarboxylating) (3OAS4M3O6), EC 2.3.1.41
   2-methylbutanoyl-ACP,2-methylbutyryl-ACP + H+ + Malonyl-[acyl-carrier protein] -> 4-methyl-3-oxo-hexanoyl-ACP + acyl carrier protein + CO2  (cytoplasm)
   MetaNetX MNXR47554

73. 4-methyl-3-oxo-hexanoyl-ACPNADP+ oxidoreductase (3OAR4M6), EC 1.1.1.100
   4-methyl-3-oxo-hexanoyl-ACP + H+ + NADPH <-> 4-methyl-3-hydroxy-hexanoyl-ACP + NADP+  (cytoplasm)
   Genes: HMPREF9225_RS01315
   MetaNetX MNXR27634

74. 4-methyl-3-hydroxy-hexanoyl-ACP hydro-lyase (3HAD4M6), EC 4.2.1.59
   4-methyl-3-hydroxy-hexanoyl-ACP -> 4-methyl-trans-hex-2-enoyl-ACP + H2O  (cytoplasm)
   MetaNetX MNXR27635

75. 4-methyl-trans-hex-2-enoyl-ACPNAD+ oxidoreductase (A-specific) (EAR4M6x), EC 1.3.1.9
   4-methyl-trans-hex-2-enoyl-ACP + H+ + NADH -> 4-methyl-hexanoyl-ACP + NAD+  (cytoplasm)
   MetaNetX MNXR27707

76. 4-methyl-hexanoyl-ACPmalonyl-[acyl-carrier-protein] C-acyltransferase (decarboxylating) (3OAS4M6), EC 2.3.1.41
   4-methyl-hexanoyl-ACP + H+ + Malonyl-[acyl-carrier protein] -> 6-methyl-3-oxo-octanoyl-ACP + acyl carrier protein + CO2  (cytoplasm)
   MetaNetX MNXR47555

77. 6-methyl-3-oxo-octanoyl-ACPNADP+ oxidoreductase (3OAR6M8), EC 1.1.1.100
   6-methyl-3-oxo-octanoyl-ACP + H+ + NADPH <-> 6-methyl-3-hydroxy-octanoyl-ACP + NADP+  (cytoplasm)
   Genes: HMPREF9225_RS01315
   MetaNetX MNXR27638

78. 6-methyl-3-hydroxy-octanoyl-ACP hydro-lyase (3HAD6M8), EC 4.2.1.59
   6-methyl-3-hydroxy-octanoyl-ACP -> 6-methyl-trans-oct-2-enoyl-ACP + H2O  (cytoplasm)
   MetaNetX MNXR27639

79. 6-methyl-trans-oct-2-enoyl-ACPNAD+ oxidoreductase (A-specific) (EAR6M8x), EC 1.3.1.9
   6-methyl-trans-oct-2-enoyl-ACP + H+ + NADH -> 6-methyl-octanoyl-ACP + NAD+  (cytoplasm)
   MetaNetX MNXR27708

80. 6-methyl-octanoyl-ACPmalonyl-[acyl-carrier-protein] C-acyltransferase (decarboxylating) (3OAS6M8), EC 2.3.1.41
   6-methyl-octanoyl-ACP + H+ + Malonyl-[acyl-carrier protein] -> 8-methyl-3-oxo-decanoyl-ACP + acyl carrier protein + CO2  (cytoplasm)
   MetaNetX MNXR47556

81. 8-methyl-3-oxo-decanoyl-ACPNADP+ oxidoreductase (3OAR8M10), EC 1.1.1.100
   8-methyl-3-oxo-decanoyl-ACP + H+ + NADPH <-> 8-methyl-3-hydroxy-decanoyl-ACP + NADP+  (cytoplasm)
   Genes: HMPREF9225_RS01315
   MetaNetX MNXR27642

82. 8-methyl-3-hydroxy-decanoyl-ACP hydro-lyase (3HAD8M10), EC 4.2.1.59
   8-methyl-3-hydroxy-decanoyl-ACP -> 8-methyl-trans-dec-2-enoyl-ACP + H2O  (cytoplasm)
   MetaNetX MNXR27643

83. 8-methyl-trans-dec-2-enoyl-ACPNAD+ oxidoreductase (A-specific) (EAR8M10x), EC 1.3.1.9
   8-methyl-trans-dec-2-enoyl-ACP + H+ + NADH -> 8-methyl-decanoyl-ACP + NAD+  (cytoplasm)
   MetaNetX MNXR27709

84. 8-methyl-decanoyl-ACPmalonyl-[acyl-carrier-protein] C-acyltransferase (decarboxylating) (3OAS8M10), EC 2.3.1.41
   8-methyl-decanoyl-ACP + H+ + Malonyl-[acyl-carrier protein] -> 10-methyl-3-oxo-dodecanoyl-ACP + acyl carrier protein + CO2  (cytoplasm)
   MetaNetX MNXR47557

85. 10-methyl-3-oxo-dodecanoyl-ACPNADP+ oxidoreductase (3OAR10M12), EC 1.1.1.100
   10-methyl-3-oxo-dodecanoyl-ACP + H+ + NADPH <-> 10-methyl-3-hydroxy-dodecanoyl-ACP + NADP+  (cytoplasm)
   Genes: HMPREF9225_RS01315
   MetaNetX MNXR27646

Genes: HMPREF9225_RS01315, HMPREF9225_RS00260, HMPREF9225_RS00250, HMPREF9225_RS02740, HMPREF9225_RS05755